Coenzyme F0 biosynthesis in Streptomyces cyaneogriseus subsp. noncyanogenus

Class: Cofactor biosynthesis. Proteins placed by automatic annotation (unreviewed entries).

Member: 5-amino-6-(D-ribitylamino)uracil--L-tyrosine 4-hydroxyphenyl transferase (EC 2.5.1.147); 7,8-didemethyl-8-hydroxy-5-deazariboflavin synthase (EC 4.3.1.32). Genes: fbiC (TU94_14370, A0A0C5G1V2)
  5-amino-6-(D-ribitylamino)uracil + L-tyrosine + S-adenosyl-L-methionine = 5-amino-5-(4-hydroxybenzyl)-6-(D-ribitylimino)-5,6-dihydrouracil + 2-iminoacetate + 5'-deoxyadenosine + L-methionine + H(+) [RHEA:55200]
  5-amino-5-(4-hydroxybenzyl)-6-(D-ribitylimino)-5,6-dihydrouracil + S-adenosyl-L-methionine = 7,8-didemethyl-8-hydroxy-5-deazariboflavin + 5'-deoxyadenosine + L-methionine + NH4(+) + H(+) [RHEA:55204]
